Prephenate biosynthesis in Ammonifex thiophilus

Class: Metabolic intermediate biosynthesis. Proteins placed by automatic annotation (unreviewed entries).

Sub-pathway: prephenate from chorismate
Step 1 of 1: chorismate mutase (EC 5.4.99.5). Genes: aroH (DXX99_06140, A0A3D8P5S0)
  chorismate = prephenate [RHEA:13897]
